Organism: Oryza brachyantha
Source: MapMan bin assignment (PLAZA 5.0)

Genes assigned to this bin (1):
- LOC102705331 (GPN-loop GTPase QQT2)

MapMan bin: RNA biosynthesis > RNA polymerase II-dependent transcription > RNA polymerase-II assembly and nuclear import > nuclear import factor (GPN1/QQT2)
Identifier: 15.3.1.3
Parent bin: RNA biosynthesis > RNA polymerase II-dependent transcription > RNA polymerase-II assembly and nuclear import
